MapMan bin: Cellular respiration > oxidative phosphorylation > NADH dehydrogenase complex > module P (proton translocation) > component ND5/NQO12
Species: Solanum lycopersicum
Database: MapMan bin assignment (PLAZA 5.0)
Identifier: 2.4.1.3.6
Parent bin: Cellular respiration > oxidative phosphorylation > NADH dehydrogenase complex > module P (proton translocation)

Genes assigned to this bin (1):
- Solyc00g500169.1
